Pathway: Naphthalene degradation - Sulfitobacter alexandrii
KEGG pathway suam00626
Organism: Sulfitobacter alexandrii (Prokaryotes > Bacteria > Alphaproteobacteria > Sulfitobacter)
Derived from the reference map by orthology, which does not show that the pathway is active here.
Class: Metabolism > Xenobiotics biodegradation and metabolism

Reactions
- 1-Hydroxymethylnaphthalene => 1-Naphthaldehyde. 1-Hydroxymethylnaphthalene + NAD+ <=> 1-Naphthaldehyde + NADH + H+ (R06917, EC 1.1.1.1). Catalysed by S-(hydroxymethyl)glutathione dehydrogenase / alcohol dehydrogenase: BOO69_04470, BOO69_04745; alcohol dehydrogenase, propanol-preferring: BOO69_07490.
- (2-Naphthyl)methanol => 2-Naphthaldehyde. (2-Naphthyl)methanol + NAD+ <=> 2-Naphthaldehyde + NADH + H+ (R06927, EC 1.1.1.1). Catalysed by S-(hydroxymethyl)glutathione dehydrogenase / alcohol dehydrogenase: BOO69_04470, BOO69_04745; alcohol dehydrogenase, propanol-preferring: BOO69_07490.
